GDP-L-fucose biosynthesis via de novo pathway in Anabaenopsis elenkinii CCIBt3563

Class: Nucleotide-sugar biosynthesis. Proteins placed by automatic annotation (unreviewed entries).

Sub-pathway: GDP-L-fucose from GDP-alpha-D-mannose
Step 2 of 2: GDP-L-fucose synthase (EC 1.1.1.271). Genes: fcl (IM676_11600, A0A7U3RXT4)
  GDP-beta-L-fucose + NADP(+) = GDP-4-dehydro-alpha-D-rhamnose + NADPH + H(+) [RHEA:18885]
